Riboflavin biosynthesis in Mycobacterium europaeum

Class: Cofactor biosynthesis. Proteins placed by automatic annotation (unreviewed entries).

Sub-pathway: 2-hydroxy-3-oxobutyl phosphate from D-ribulose 5-phosphate
Step 1 of 1: 3,4-dihydroxy-2-butanone-4-phosphate synthase (EC 4.1.99.12); GTP cyclohydrolase II (EC 3.5.4.25). Genes: ribA (BN000_05648, A0A0U1DTG3)
  D-ribulose 5-phosphate = (2S)-2-hydroxy-3-oxobutyl phosphate + formate + H(+) [RHEA:18457]
  GTP + 4 H2O = 2,5-diamino-6-hydroxy-4-(5-phosphoribosylamino)-pyrimidine + formate + 2 phosphate + 3 H(+) [RHEA:23704]

Sub-pathway: 5-amino-6-(D-ribitylamino)uracil from GTP
Step 2 of 4: diaminohydroxyphosphoribosylaminopyrimidine deaminase (EC 3.5.4.26); 5-amino-6-(5-phosphoribosylamino)uracil reductase (EC 1.1.1.193). Genes: BN000_05643 (A0A0U1DTF3)
  2,5-diamino-6-hydroxy-4-(5-phosphoribosylamino)-pyrimidine + H2O + H(+) = 5-amino-6-(5-phospho-D-ribosylamino)uracil + NH4(+) [RHEA:21868]
  5-amino-6-(5-phospho-D-ribitylamino)uracil + NADP(+) = 5-amino-6-(5-phospho-D-ribosylamino)uracil + NADPH + H(+) [RHEA:17845]

Sub-pathway: riboflavin from 2-hydroxy-3-oxobutyl phosphate and 5-amino-6-(D-ribitylamino)uracil
Step 1 of 2: 6,7-dimethyl-8-ribityllumazine synthase (EC 2.5.1.78). Genes: ribH (BN000_05649, A0A0U1DVQ6)
  (2S)-2-hydroxy-3-oxobutyl phosphate + 5-amino-6-(D-ribitylamino)uracil = 6,7-dimethyl-8-(1-D-ribityl)lumazine + phosphate + 2 H2O + H(+) [RHEA:26152]
